Heme biosynthesis in Halorarius litoreus BND22

Genome GCF_024362405.1 (Euryarchaeota); 8 of 14 orthologous groups present.

- GlnS, Glutamyl-tRNA synthetase (COG0008; EC 6.1.1.17): NL126_RS15680 (WP_255195822.1, 571 aa)
- HemA, Glutamyl-tRNA reductase (COG0373; EC 1.2.1.70): NL126_RS01820 (WP_255197195.1, 447 aa)
- HemL, Glutamate-1-semialdehyde aminotransferase (COG0001; EC 5.4.3.8): NL126_RS03970 (WP_255197617.1, 441 aa), NL126_RS10495 (WP_255194823.1, 446 aa)
- HemB, Delta-aminolevulinic acid dehydratase (porphobilinogen synthase) (COG0113; EC 4.2.1.24): NL126_RS10455 (WP_255194816.1, 326 aa)
- HemC, Porphobilinogen deaminase (COG0181; EC 2.5.1.61): NL126_RS10505 (WP_255194825.1, 354 aa)
- HemD, Uroporphyrinogen-III synthase (COG1587; EC 4.2.1.75): NL126_RS10515 (WP_255194827.1, 241 aa)
- HemY, Protoporphyrinogen IX oxidase (COG1232; EC 1.3.3.4): NL126_RS13650 (WP_255195430.1, 436 aa)
- CysG2, Siroheme synthase (precorrin-2 oxidase/ferrochelatase domain) (COG1648; EC 1.3.1.76): NL126_RS01815 (WP_255197194.1, 215 aa)
Not found in this genome: HemE (COG0407), HemF (COG0408), HemN (COG0635), FldA (COG0716), HemJ (COG1981), HemH (COG0276)
